Organism: Equus caballus

Receptors in cell-cell communication lists:
LRP1: listed by ConnectomeDB2025; inferred from the human pair; PMID 11854294
PDGFRA: listed by ConnectomeDB2025; inferred from the human pair; PMID 2544881
PDGFRB: listed by ConnectomeDB2025; inferred from the human pair; PMID 11903042

Ligand: PDGFB